Selenocompound metabolism - Opisthorchis viverrini (Southeast Asian liver fluke)
KEGG pathway ovi00450
Organism: Opisthorchis viverrini (Southeast Asian liver fluke) (Eukaryotes > Animals > other Protostomes > Flatworms)
The steps and any description are KEGG's general ones. This genome's genes are matched to them by orthology.
Only part of this genome's gene assignments is listed here.
Class: Metabolism > Metabolism of other amino acids

## Reactions
* Hydrogen selenide => Selenophosphoric acid. ATP + Hydrogen selenide + H2O <=> AMP + Selenophosphoric acid + Orthophosphate (R03595, EC 2.7.9.3). Catalysed by selenide, water dikinase: T265_15443.
* O-Phosphoseryl-tRNA(Sec) + Selenophosphoric acid => L-Selenocysteinyl-tRNA(Sec). O-Phosphoseryl-tRNA(Sec) + Selenophosphoric acid + H2O <=> L-Selenocysteinyl-tRNA(Sec) + 2 Orthophosphate (R08224, EC 2.9.1.2). Catalysed by O-phospho-L-seryl-tRNASec:L-selenocysteinyl-tRNA synthase: T265_06515.
* Selenate => Adenylyl selenate. ATP + Selenate <=> Diphosphate + Adenylyl selenate (R04929, EC 2.7.7.4). Catalysed by 3'-phosphoadenosine 5'-phosphosulfate synthase: T265_09376.
* Se-Methyl-L-selenocysteine => Methaneselenol. Se-Methyl-L-selenocysteine + H2O <=> Pyruvate + Ammonia + Methaneselenol (R09366, EC 4.4.1.1, 4.4.1.13). Catalysed by kynurenine---oxoglutarate transaminase / cysteine-S-conjugate beta-lyase / glutamine---phenylpyruvate transaminase: T265_13324; cystathionine gamma-lyase: T265_04600.
* Se-Methyl-L-selenocysteine => Methylselenopyruvate. Se-Methyl-L-selenocysteine + 4-Methylthio-2-oxobutanoic acid <=> Methylselenopyruvate + L-Methionine (R09373, EC 2.6.1.-). Catalysed by kynurenine---oxoglutarate transaminase / cysteine-S-conjugate beta-lyase / glutamine---phenylpyruvate transaminase: T265_13324.
* L-Selenocystathionine => Selenohomocysteine. L-Selenocystathionine + H2O <=> Selenohomocysteine + Ammonia + Pyruvate (R04941, EC 4.4.1.13). Catalysed by kynurenine---oxoglutarate transaminase / cysteine-S-conjugate beta-lyase / glutamine---phenylpyruvate transaminase: T265_13324.
* L-Selenomethionine => Methaneselenol. L-Selenomethionine + H2O <=> Methaneselenol + Ammonia + 2-Oxobutanoate (R04770, EC 4.4.1.1). Catalysed by cystathionine gamma-lyase: T265_04600.
* L-Selenomethionine => Selenomethionyl-tRNA(Met). ATP + L-Selenomethionine + tRNA(Met) <=> AMP + Diphosphate + Selenomethionyl-tRNA(Met) (R04773, EC 6.1.1.10). Catalysed by methionyl-tRNA synthetase: T265_07791.
* Selenite => Hydrogen selenide. Hydrogen selenide + 3 NADP+ + 3 H2O <=> Selenite + 3 NADPH + 5 H+ (R03596, EC 1.8.1.9). Catalysed by thioredoxin reductase (NADPH): T265_11984.
* L-Seryl-tRNA(Sec) => O-Phosphoseryl-tRNA(Sec). L-Seryl-tRNA(Sec) + ATP <=> O-Phosphoseryl-tRNA(Sec) + ADP (R08223, EC 2.7.1.164). Catalysed by O-phosphoseryl-tRNA(Sec) kinase: T265_06161.
* Methylselenic acid => Methaneselenol. 2 NADPH + 2 H+ + Methylselenic acid <=> 2 NADP+ + 2 H2O + Methaneselenol (R09372, EC 1.8.1.9). Catalysed by thioredoxin reductase (NADPH): T265_11984.
